Organism: Cupriavidus nantongensis. Proteins placed by automatic annotation (unreviewed entries).

Other members. Genes: A2G96_23855 (A0A142JS01)

Pathway: nitrate reduction (assimilation) (nitrogen metabolism) in Cupriavidus nantongensis.
